A KEGG organism pathway
Organism: Mesorhizobium amorphae (Prokaryotes > Bacteria > Alphaproteobacteria > Mesorhizobium)
Derived from the reference map by orthology, which does not show that the pathway is active here.

[Reactions]
  L-Tyrosine => L-Tyrosyl-tRNA(Tyr). ATP + L-Tyrosine + tRNA(Tyr) <=> AMP + Diphosphate + L-Tyrosyl-tRNA(Tyr) (R02918, EC 6.1.1.1). Catalysed by tyrosyl-tRNA synthetase: A6B35_17615.
  L-Alanine => L-Alanyl-tRNA. ATP + L-Alanine + tRNA(Ala) <=> AMP + Diphosphate + L-Alanyl-tRNA (R03038, EC 6.1.1.7). Catalysed by alanyl-tRNA synthetase: A6B35_17740.
  L-Arginine => L-Arginyl-tRNA(Arg). ATP + L-Arginine + tRNA(Arg) <=> AMP + Diphosphate + L-Arginyl-tRNA(Arg) (R03646, EC 6.1.1.19). Catalysed by arginyl-tRNA synthetase: A6B35_21200.
  L-Asparaginyl-tRNA(Asn) => L-Aspartyl-tRNA(Asn). L-Asparaginyl-tRNA(Asn) + L-Glutamate + Orthophosphate + ADP <=> L-Aspartyl-tRNA(Asn) + L-Glutamine + ATP + H2O (R04212, EC 6.3.5.6). Catalysed by aspartyl-tRNA(Asn)/glutamyl-tRNA(Gln) amidotransferase subunit A: A6B35_13620, gatA (A6B35_18650), A6B35_29290, A6B35_33470; aspartyl-tRNA(Asn)/glutamyl-tRNA(Gln) amidotransferase subunit B: gatB (A6B35_20245); aspartyl-tRNA(Asn)/glutamyl-tRNA(Gln) amidotransferase subunit C: A6B35_18640.
  L-Cysteine => L-Cysteinyl-tRNA(Cys). ATP + L-Cysteine + tRNA(Cys) <=> AMP + Diphosphate + L-Cysteinyl-tRNA(Cys) (R03650, EC 6.1.1.16). Catalysed by cysteinyl-tRNA synthetase: A6B35_13065.
  Glutaminyl-tRNA => L-Glutamyl-tRNA(Gln). Glutaminyl-tRNA + L-Glutamate + Orthophosphate + ADP <=> L-Glutamyl-tRNA(Gln) + L-Glutamine + ATP + H2O (R03905, EC 6.3.5.7). Catalysed by aspartyl-tRNA(Asn)/glutamyl-tRNA(Gln) amidotransferase subunit A: A6B35_13620, gatA, A6B35_29290, A6B35_33470; aspartyl-tRNA(Asn)/glutamyl-tRNA(Gln) amidotransferase subunit B: gatB; aspartyl-tRNA(Asn)/glutamyl-tRNA(Gln) amidotransferase subunit C: A6B35_18640.
  Glycine => Glycyl-tRNA(Gly). ATP + Glycine + tRNA(Gly) <=> AMP + Diphosphate + Glycyl-tRNA(Gly) (R03654, EC 6.1.1.14). Catalysed by glycyl-tRNA synthetase alpha chain: A6B35_11615; glycyl-tRNA synthetase beta chain: A6B35_11620.
  L-Histidine => L-Histidyl-tRNA(His). ATP + L-Histidine + tRNA(His) <=> AMP + Diphosphate + L-Histidyl-tRNA(His) (R03655, EC 6.1.1.21). Catalysed by histidyl-tRNA synthetase: A6B35_09405.
  L-Isoleucine => L-Isoleucyl-tRNA(Ile). ATP + L-Isoleucine + tRNA(Ile) <=> AMP + Diphosphate + L-Isoleucyl-tRNA(Ile) (R03656, EC 6.1.1.5). Catalysed by isoleucyl-tRNA synthetase: ileS (A6B35_16215).
  L-Leucine => L-Leucyl-tRNA. ATP + L-Leucine + tRNA(Leu) <=> AMP + Diphosphate + L-Leucyl-tRNA (R03657, EC 6.1.1.4). Catalysed by leucyl-tRNA synthetase: A6B35_02525.
  L-Lysine => L-Lysyl-tRNA. ATP + L-Lysine + tRNA(Lys) <=> AMP + Diphosphate + L-Lysyl-tRNA (R03658, EC 6.1.1.6). Catalysed by lysyl-tRNA synthetase, class I: lysK (A6B35_07905).
  L-Methionine => L-Methionyl-tRNA. ATP + L-Methionine + tRNA(Met) <=> AMP + Diphosphate + L-Methionyl-tRNA (R03659, EC 6.1.1.10). Catalysed by methionyl-tRNA synthetase: A6B35_19330, A6B35_32520.
  L-Methionyl-tRNA + 10-Formyltetrahydrofolate <=> Tetrahydrofolate + N-Formylmethionyl-tRNA (R03940, EC 2.1.2.9). Catalysed by methionyl-tRNA formyltransferase: A6B35_04560.
  L-Phenylalanine => L-Phenylalanyl-tRNA(Phe). ATP + L-Phenylalanine + tRNA(Phe) <=> AMP + Diphosphate + L-Phenylalanyl-tRNA(Phe) (R03660, EC 6.1.1.20). Catalysed by phenylalanyl-tRNA synthetase alpha chain: A6B35_04835; phenylalanyl-tRNA synthetase beta chain: A6B35_04825.
  L-Proline => L-Prolyl-tRNA(Pro). ATP + L-Proline + tRNA(Pro) <=> AMP + Diphosphate + L-Prolyl-tRNA(Pro) (R03661, EC 6.1.1.15). Catalysed by prolyl-tRNA synthetase: A6B35_22150.
  L-Serine => L-Seryl-tRNA(Ser). ATP + L-Serine + tRNA(Ser) <=> AMP + Diphosphate + L-Seryl-tRNA(Ser) (R03662, EC 6.1.1.11). Catalysed by seryl-tRNA synthetase: A6B35_21160.
  L-Threonine => L-Threonyl-tRNA(Thr). ATP + L-Threonine + tRNA(Thr) <=> AMP + Diphosphate + L-Threonyl-tRNA(Thr) (R03663, EC 6.1.1.3). Catalysed by threonyl-tRNA synthetase: A6B35_20850.
  L-Tryptophan => L-Tryptophanyl-tRNA(Trp). ATP + L-Tryptophan + tRNA(Trp) <=> AMP + Diphosphate + L-Tryptophanyl-tRNA(Trp) (R03664, EC 6.1.1.2). Catalysed by tryptophanyl-tRNA synthetase: A6B35_06775.
  L-Valine => L-Valyl-tRNA(Val). ATP + L-Valine + tRNA(Val) <=> AMP + Diphosphate + L-Valyl-tRNA(Val) (R03665, EC 6.1.1.9). Catalysed by valyl-tRNA synthetase: A6B35_21245.
  L-Aspartate => L-Aspartyl-tRNA(Asp). tRNA(Asp) + L-Aspartate + ATP <=> L-Aspartyl-tRNA(Asp) + Diphosphate + AMP (R05577, EC 6.1.1.12). Catalysed by aspartyl-tRNA synthetase: A6B35_16985.
  L-Glutamate => L-Glutamyl-tRNA(Glu). tRNA(Glu) + L-Glutamate + ATP <=> L-Glutamyl-tRNA(Glu) + Diphosphate + AMP (R05578, EC 6.1.1.17). Catalysed by glutamyl-tRNA synthetase: A6B35_18085, A6B35_18840.
  L-Serine => L-Seryl-tRNA(Sec). ATP + L-Serine + tRNA(Sec) <=> AMP + Diphosphate + L-Seryl-tRNA(Sec) (R08218, EC 6.1.1.11). Catalysed by seryl-tRNA synthetase: A6B35_21160.

[Other genes on the map]
  A6B35_00170: tRNA-Met [K14230]
  A6B35_00185: tRNA-Ala [K14218]
  A6B35_00190: tRNA-Ile [K14227]
  A6B35_00210: tRNA-Met [K14230]
  A6B35_00225: tRNA-Ala [K14218]
  A6B35_00230: tRNA-Ile [K14227]
  A6B35_00390: tRNA-Leu [K14228]
  A6B35_00855: tRNA-Arg [K14219]
  A6B35_01385: tRNA-Glu [K14224]
  A6B35_02380: tRNA-Ser [K14233]
  A6B35_02830: tRNA-Ala [K14218]
  A6B35_03680: tRNA-Gly [K14225]
  A6B35_04005: tRNA-Leu [K14228]
  A6B35_04730: tRNA-Arg [K14219]
  A6B35_05320: tRNA-Arg [K14219]
  A6B35_06305: tRNA-Ala [K14218]
  A6B35_07305: tRNA-Thr [K14234]
  A6B35_08040: tRNA-Gly [K14225]
  A6B35_08830: tRNA-Phe [K14231]
  A6B35_08880: tRNA-Thr [K14234]
  A6B35_09190: tRNA-His [K14226]
  A6B35_11990: tRNA-Gln [K14223]
  A6B35_12310: tRNA-Pro [K14232]
  A6B35_12835: tRNA-Ser [K14233]
  A6B35_13865: tRNA-Pro [K14232]
  A6B35_13880: tRNA-Arg [K14219]
  A6B35_16900: tRNA-Gln [K14223]
  A6B35_16910: tRNA-Gln [K14223]
  A6B35_17295: tRNA-Pro [K14232]
  A6B35_17530: tRNA-Asp [K14221]
  A6B35_17535: tRNA-Val [K14237]
  A6B35_18525: tRNA-Lys [K14229]
  A6B35_19130: tRNA-Val [K14237]
  A6B35_19295: tRNA-Ser [K14233]
  A6B35_19920: tRNA-Trp [K14235]
  A6B35_19960: tRNA-Gly [K14225]
  A6B35_19965: tRNA-Tyr [K14236]
  A6B35_20010: tRNA-Thr [K14234]
  A6B35_20015: tRNA-Thr [K14234]
  A6B35_20440: tRNA-Leu [K14228]
  A6B35_20930: tRNA-Glu [K14224]
  A6B35_21080: tRNA-Leu [K14228]
  A6B35_21265: tRNA-Cys [K14222]
  A6B35_21275: tRNA-Asn [K14220]
  A6B35_21550: tRNA-Met [K14230]
  A6B35_22130: tRNA-Leu [K14228]
  A6B35_22335: tRNA-Lys [K14229]
  A6B35_25695: tRNA-Met [K14230]
  A6B35_26945: tRNA-Met [K14230]
  A6B35_27835: tRNA-Gln [K14223]
  A6B35_27985: tRNA-Val [K14237]
  A6B35_28395: tRNA-Ser [K14233]

[Compounds on the reference map, across all species]
L-Glutamate; Glycine; L-Alanine; L-Lysine; L-Aspartate; L-Arginine; L-Glutamine; L-Serine; L-Methionine; L-Tryptophan; L-Phenylalanine; L-Tyrosine; L-Cysteine; Tetrahydrofolate; L-Leucine; L-Histidine; L-Proline; L-Asparagine; L-Valine; L-Threonine; 10-Formyltetrahydrofolate; L-Isoleucine; L-Alanyl-tRNA; O-Phospho-L-serine; L-Lysyl-tRNA; L-Leucyl-tRNA; L-Arginyl-tRNA(Arg); Glutaminyl-tRNA; Glycyl-tRNA(Gly); L-Methionyl-tRNA; L-Seryl-tRNA(Ser); L-Valyl-tRNA(Val); L-Prolyl-tRNA(Pro); L-Tyrosyl-tRNA(Tyr); L-Aspartyl-tRNA(Asp); L-Glutamyl-tRNA(Glu); L-Histidyl-tRNA(His); L-Threonyl-tRNA(Thr); L-Cysteinyl-tRNA(Cys); L-Isoleucyl-tRNA(Ile); N-Formylmethionyl-tRNA; L-Asparaginyl-tRNA(Asn); L-Phenylalanyl-tRNA(Phe); L-Tryptophanyl-tRNA(Trp); L-Glutamyl-tRNA(Gln); L-Aspartyl-tRNA(Asn); L-Seryl-tRNA(Sec); L-Selenocysteinyl-tRNA(Sec); L-Pyrrolysine; O-Phosphoseryl-tRNA(Sec); O-Phosphoseryl-tRNA(Cys); L-Pyrrolysyl-tRNA(Pyl)

This pathway is Aminoacyl-tRNA biosynthesis - Mesorhizobium amorphae.
KEGG pathway mamo00970
Class: Genetic Information Processing > Translation

[Related pathways]
  Alanine, aspartate and glutamate metabolism; Glycine, serine and threonine metabolism; Cysteine and methionine metabolism; Valine, leucine and isoleucine biosynthesis; Lysine biosynthesis; Arginine and proline metabolism; Histidine metabolism; Tryptophan metabolism; Phenylalanine, tyrosine and tryptophan biosynthesis
